A KEGG organism pathway
Organism: Gordonia hongkongensis (Prokaryotes > Bacteria > Actinomycetota > Gordonia)
Genes are placed on KEGG's reference pathway by orthology. The organism may not use every step.

Reaction sequence 1 (genes listed for only part of it):
(1) GTP => 2,5-Diamino-6-(5-phospho-D-ribosylamino)pyrimidin-4(3H)-one. GTP + 4 H2O <=> Formate + 2,5-Diamino-6-(5-phospho-D-ribosylamino)pyrimidin-4(3H)-one + 2 Orthophosphate (R00425, EC 3.5.4.25). Catalysed by 3,4-dihydroxy 2-butanone 4-phosphate synthase / GTP cyclohydrolase II: MVF96_11555, ribB (MVF96_21055).
(2) 2,5-Diamino-6-(5-phospho-D-ribosylamino)pyrimidin-4(3H)-one => 5-Amino-6-(5'-phosphoribosylamino)uracil. 2,5-Diamino-6-(5-phospho-D-ribosylamino)pyrimidin-4(3H)-one + H2O <=> 5-Amino-6-(5'-phosphoribosylamino)uracil + Ammonia (R03459, EC 3.5.4.26). Catalysed by diaminohydroxyphosphoribosylaminopyrimidine deaminase / 5-amino-6-(5-phosphoribosylamino)uracil reductase: ribD (MVF96_11545).
(3) 5-Amino-6-(5'-phosphoribosylamino)uracil => 5-Amino-6-(5'-phospho-D-ribitylamino)uracil. 5-Amino-6-(5'-phospho-D-ribitylamino)uracil + NADP+ <=> 5-Amino-6-(5'-phosphoribosylamino)uracil + NADPH + H+ (R03458, EC 1.1.1.193). Catalysed by diaminohydroxyphosphoribosylaminopyrimidine deaminase / 5-amino-6-(5-phosphoribosylamino)uracil reductase: ribD.
(4) 5-Amino-6-(5'-phospho-D-ribitylamino)uracil => 5-Amino-6-(1-D-ribitylamino)uracil. Reaction R07280. No gene is listed for this step.
(5) New starting compound: D-Ribulose 5-phosphate => L-3,4-Dihydroxybutan-2-one 4-phosphate. D-Ribulose 5-phosphate <=> L-3,4-Dihydroxybutan-2-one 4-phosphate + Formate (R07281, EC 4.1.99.12). Catalysed by 3,4-dihydroxy 2-butanone 4-phosphate synthase / GTP cyclohydrolase II: MVF96_11555, ribB.
(6) 5-Amino-6-(1-D-ribitylamino)uracil + L-3,4-Dihydroxybutan-2-one 4-phosphate => 6,7-Dimethyl-8-(D-ribityl)lumazine. 5-Amino-6-(1-D-ribitylamino)uracil + L-3,4-Dihydroxybutan-2-one 4-phosphate <=> 6,7-Dimethyl-8-(D-ribityl)lumazine + 2 H2O + Orthophosphate (R04457, EC 2.5.1.78). Catalysed by 6,7-dimethyl-8-ribityllumazine synthase: ribH (MVF96_11560).
(7) 6,7-Dimethyl-8-(D-ribityl)lumazine => Riboflavin. 2 6,7-Dimethyl-8-(D-ribityl)lumazine <=> Riboflavin + 5-Amino-6-(1-D-ribitylamino)uracil (R00066, EC 2.5.1.9). Catalysed by riboflavin synthase: MVF96_11550.
(8) Riboflavin => FMN. ATP + Riboflavin <=> ADP + FMN (R00549, EC 2.7.1.26). Catalysed by riboflavin kinase / FMN adenylyltransferase: MVF96_10585.
(9) FMN => FAD. ATP + FMN <=> Diphosphate + FAD (R00161, EC 2.7.7.2). Catalysed by riboflavin kinase / FMN adenylyltransferase: MVF96_10585.

Further reactions:
Reduced FMN => Dimethylbenzimidazole. Reduced FMN + Oxygen <=> Dimethylbenzimidazole + D-Erythrose 4-phosphate + H2O (R09083, EC 1.13.11.79). Catalysed by 5,6-dimethylbenzimidazole synthase: bluB (MVF96_10290).
FMN => Reduced FMN. Reduced FMN + NADP+ <=> FMN + NADPH + H+ (R05706, EC 1.5.1.38). Catalysed by FMN reductase: MVF96_18240, MVF96_20265.

The pathway described above: Riboflavin metabolism - Gordonia hongkongensis
KEGG pathway ghn00740
Class: Metabolism > Metabolism of cofactors and vitamins
